A KEGG organism pathway
Organism: Dickeya dadantii 3937 (Prokaryotes > Bacteria > Enterobacteria > Dickeya)
The steps and any description are KEGG's general ones. This genome's genes are matched to them by orthology.

## Reactions
3-Chloro-2-methyldienelactone => 3-Chloro-2-methylmaleylacetate. 3-Chloro-2-methyldienelactone + H2O <=> 3-Chloro-2-methylmaleylacetate (R09220, EC 3.1.1.45). Catalysed by carboxymethylenebutenolidase: Dda3937_00700, ysgA (Dda3937_02054).
2-Chloro-5-methyl-cis-dienelactone => 2-Chloro-5-methylmaleylacetate. 2-Chloro-5-methyl-cis-dienelactone + H2O <=> 2-Chloro-5-methylmaleylacetate (R09222, EC 3.1.1.45). Catalysed by carboxymethylenebutenolidase: Dda3937_00700, ysgA.

Name of this pathway: Toluene degradation - Dickeya dadantii 3937
KEGG pathway ddd00623
Class: Metabolism > Xenobiotics biodegradation and metabolism
